Acetylcholine regulates insulin secretion

Organism: Xenopus tropicalis
Source: Reactome R-XTR-399997; GO: positive regulation of insulin secretion (GO:0032024)

Inferred computationally, by protein orthology, from the curated human pathway; names of forms and residue numbers follow that pathway's proteins.

PMID: 11588141, 12161432

Part of: Regulation of insulin secretion

Steps:

Step 1. Activated Phospholipase C beta-1 hydrolyzes 1-Phosphatidyl-D-myo-inositol 4,5-bisphosphate
H2O [cytosol] + PIP2 [plasma membrane] → H+ [cytosol] + IP3 [cytosol] + DAG [plasma membrane]
Catalysed by: PLC beta1,2,3:G-alpha(q):GTP [plasma membrane], C-type glycerophospholipase activity (active unit: PLC beta1,2,3) (EC 3.1.4.3)
Where:
  PIP2 = 1-phosphatidyl-1D-myo-inositol 4,5-bisphosphate(5-)
  IP3 = 1D-myo-inositol 1,4,5-trisphosphate(6-)
  DAG = 1,2-diacyl-sn-glycerol
  PLC beta1,2,3:G-alpha(q):GTP = complex of PLC beta1,2,3, G-alpha(q) 11,14,15,Q:GTP
  PLC beta1,2,3 = any of PLCB1, PLCB2, PLCB3
  G-alpha(q) 11,14,15,Q:GTP = complex of GTP, G(q) alpha 11,14,15,Q
  G(q) alpha 11,14,15,Q = any of GNA11, GNA14, GNAQ
PMID: 11588141, 2841328

Members (6): gna11, gna14, gnaq, plcb1, plcb2, plcb3